Organism: Halococcoides cellulosivorans HArcel1T, genome GCF_003058365.1 (Euryarchaeota); 4 of 9 orthologous groups of one pathway present.

- SecY, Preprotein translocase subunit SecY (COG0201): HARCEL1_RS09470 (WP_108382815.1, 503 aa)
- Srp, Signal recognition particle GTPase Srp/Ffh (COG0541): HARCEL1_RS10180 (WP_108383126.1, 462 aa)
- FtsY, Signal recognition particle GTPase FtsY (COG0552): HARCEL1_RS09885 (WP_108382996.1, 402 aa)
- Oxa1, Archaeal membrane insertase Oxa1/YidC (COG1422): HARCEL1_RS03890 (WP_233357397.1, 297 aa)
Not found in this genome: SecA (COG0653), SecB (COG1952), SecE (COG0690), SecG (COG1314), YidC (COG0706)

Pathway or system: Sec pathway.
